RNA biosynthesis > DNA-dependent RNA polymerase complexes > RNA polymerase V complex > subunit NRPE4
Cucumis sativus, MapMan bin assignment (MapMan store resource 536)

Identifier: 15.1.5.4
Parent bin: RNA biosynthesis > DNA-dependent RNA polymerase complexes > RNA polymerase V complex

Genes assigned to this bin (1):
- csav3_6g048110
